Organism: Candidatus Propionivibrio aalborgensis. Proteins placed by automatic annotation (unreviewed entries).

Member: enoyl-[acyl-carrier-protein] reductase (NADH) (EC 1.3.1.9). Genes: fabI (PROAA_3220003, A0A1A8XXQ7), fabI (PROAA_630018, A0A1A8Y0Q7)
  a 2,3-saturated acyl-[ACP] + NAD(+) = a (2E)-enoyl-[ACP] + NADH + H(+) [RHEA:10240]
Member: beta-ketoacyl-[acyl-carrier-protein] synthase III (EC 2.3.1.180). Genes: fabH (PROAA_600006, A0A1A8Y2L4)
  malonyl-[ACP] + acetyl-CoA + H(+) = 3-oxobutanoyl-[ACP] + CO2 + CoA [RHEA:12080]
Member: 3-oxoacyl-[acyl-carrier-protein] reductase (EC 1.1.1.100). Genes: fabG (PROAA_600008, A0A1A8Y0D6)
  a (3R)-hydroxyacyl-[ACP] + NADP(+) = a 3-oxoacyl-[ACP] + NADPH + H(+) [RHEA:17397]
Member: beta-ketoacyl-[acyl-carrier-protein] synthase I (EC 2.3.1.41); beta-ketoacyl-[acyl-carrier-protein] synthase II (EC 2.3.1.179). Genes: fabF (PROAA_600011, A0A1A8Y2M0)
  a fatty acyl-[ACP] + malonyl-[ACP] + H(+) = a 3-oxoacyl-[ACP] + holo-[ACP] + CO2 [RHEA:22836]
  (9Z)-hexadecenoyl-[ACP] + malonyl-[ACP] + H(+) = 3-oxo-(11Z)-octadecenoyl-[ACP] + holo-[ACP] + CO2 [RHEA:55040]
Other members. Genes: acpP (PROAA_600010, A0A1A8Y0V8), PROAA_850002 (A0A1A8Y3S3)

Pathway: fatty acid biosynthesis (lipid metabolism) in Candidatus Propionivibrio aalborgensis.
